A KEGG organism pathway
Organism: Hetaerina americana (American ruby spot damselfly) (Eukaryotes > Animals > Insects > other Insecta)
Genes are placed on KEGG's reference pathway by orthology. The organism may not use every step.

Genes:
* 139699100: macrosialin-like [K06528]
* Dg (139700331): (RefSeq) uncharacterized protein Dg [K06265]
* zip (139690942): (RefSeq) myosin heavy chain, non-muscle isoform X1 [K10352]
* 139698003

This pathway is Virion - Lassa virus and SFTS virus - Hetaerina americana (American ruby spot damselfly).
KEGG pathway hamr03273
Class: Genetic Information Processing > Information processing in viruses
